A KEGG organism pathway
Organism: Simiaoa sunii (Prokaryotes > Bacteria > Clostridia > Simiaoa)
Projected from a reference pathway through KEGG orthologs, so not all of it need apply to this organism.

Reaction sequence 1:
1) D-Fructose 6-phosphate + D-Glyceraldehyde 3-phosphate <=> D-Erythrose 4-phosphate + D-Xylulose 5-phosphate (R01067, EC 2.2.1.1). Catalysed by transketolase: H9Q77_01030, H9Q77_01035.
2) D-Erythrose 4-phosphate + D-Fructose 6-phosphate <=> Sedoheptulose 7-phosphate + D-Glyceraldehyde 3-phosphate. Sedoheptulose 7-phosphate + D-Glyceraldehyde 3-phosphate <=> D-Erythrose 4-phosphate + D-Fructose 6-phosphate (R08575, EC 2.2.1.2). Catalysed by transaldolase: fsa (H9Q77_05190).
3) Sedoheptulose 7-phosphate + D-Glyceraldehyde 3-phosphate <=> D-Ribose 5-phosphate + D-Xylulose 5-phosphate (R01641, EC 2.2.1.1). Catalysed by transketolase: H9Q77_01030, H9Q77_01035.
4) D-Xylulose 5-phosphate <=> D-Ribulose 5-phosphate. D-Ribulose 5-phosphate <=> D-Xylulose 5-phosphate (R01529, EC 5.1.3.1). Catalysed by ribulose-phosphate 3-epimerase: rpe (H9Q77_15220).
5) D-Ribulose 5-phosphate <=> D-Ribose 5-phosphate. D-Ribose 5-phosphate <=> D-Ribulose 5-phosphate (R01056, EC 5.3.1.6). Catalysed by ribose 5-phosphate isomerase B: rpiB (H9Q77_01745).

Reaction sequence 2 (genes listed for only part of it):
1) beta-D-Glucose 6-phosphate => D-Glucono-1,5-lactone 6-phosphate. Reaction R02736 or R10907. No gene is listed for this step.
2) D-Glucono-1,5-lactone 6-phosphate => 6-Phospho-D-gluconate. D-Glucono-1,5-lactone 6-phosphate + H2O <=> 6-Phospho-D-gluconate (R02035, EC 3.1.1.31). Catalysed by 6-phosphogluconolactonase: H9Q77_07405.
3) 6-Phospho-D-gluconate => D-Ribulose 5-phosphate. Reaction R01528 or R10221. No gene is listed for this step.
4) D-Ribulose 5-phosphate <=> D-Xylulose 5-phosphate. Reaction R01529 (rpe), as in step 4 of reaction sequence 1.
5) From the product of step 3: D-Ribulose 5-phosphate <=> D-Ribose 5-phosphate. Reaction R01056 (rpiB), as in step 5 of reaction sequence 1.
6) D-Ribose 5-phosphate + D-Xylulose 5-phosphate <=> Sedoheptulose 7-phosphate + D-Glyceraldehyde 3-phosphate. Reaction R01641 (H9Q77_01030, H9Q77_01035), as in step 3 of reaction sequence 1.
7) Sedoheptulose 7-phosphate + D-Glyceraldehyde 3-phosphate <=> D-Erythrose 4-phosphate + D-Fructose 6-phosphate. Reaction R08575 (fsa), as in step 2 of reaction sequence 1.
8) D-Erythrose 4-phosphate + D-Xylulose 5-phosphate <=> D-Fructose 6-phosphate + D-Glyceraldehyde 3-phosphate. Reaction R01067 (H9Q77_01030, H9Q77_01035), as in step 1 of reaction sequence 1.
9) D-Fructose 6-phosphate <=> alpha-D-Glucose 6-phosphate. alpha-D-Glucose 6-phosphate <=> D-Fructose 6-phosphate (R13199, EC 5.3.1.9). Catalysed by glucose-6-phosphate isomerase: H9Q77_15565.
10) alpha-D-Glucose 6-phosphate <=> beta-D-Glucose 6-phosphate (R02739, EC 5.3.1.9). Catalysed by glucose-6-phosphate isomerase: H9Q77_15565.

Reaction sequence 3 (genes listed for only part of it):
1) D-Ribulose 5-phosphate + Formaldehyde <=> D-arabino-Hex-3-ulose 6-phosphate. Reaction R05338. No gene is listed for this step.
2) D-arabino-Hex-3-ulose 6-phosphate <=> D-Fructose 6-phosphate. Reaction R05339. No gene is listed for this step.
3) D-Fructose 6-phosphate => D-Fructose 1,6-bisphosphate. ATP + D-Fructose 6-phosphate <=> ADP + D-Fructose 1,6-bisphosphate (R00756, EC 2.7.1.11). Catalysed by 6-phosphofructokinase 1: pfkA (H9Q77_02365); ATP-dependent phosphofructokinase / diphosphate-dependent phosphofructokinase: H9Q77_07065, H9Q77_15000.
4) D-Fructose 1,6-bisphosphate <=> D-Glyceraldehyde 3-phosphate. D-Fructose 1,6-bisphosphate <=> Glycerone phosphate + D-Glyceraldehyde 3-phosphate (R01068, EC 4.1.2.13). Catalysed by fructose-bisphosphate aldolase, class II: fba (H9Q77_01085).

Further reactions:
2-Dehydro-3-deoxy-6-phospho-D-gluconate <=> D-Glyceraldehyde 3-phosphate + Pyruvate (R05605, EC 4.1.2.14). Catalysed by 2-dehydro-3-deoxyphosphogluconate aldolase / (4S)-4-hydroxy-2-oxoglutarate aldolase: H9Q77_15485.
D-Ribose 5-phosphate <=> 5-Phospho-alpha-D-ribose 1-diphosphate. ATP + D-Ribose 5-phosphate <=> AMP + 5-Phospho-alpha-D-ribose 1-diphosphate (R01049, EC 2.7.6.1). Catalysed by ribose-phosphate pyrophosphokinase: H9Q77_07285, H9Q77_13170.
2-Dehydro-3-deoxy-D-gluconate => 2-Dehydro-3-deoxy-6-phospho-D-gluconate. ATP + 2-Dehydro-3-deoxy-D-gluconate <=> ADP + 2-Dehydro-3-deoxy-6-phospho-D-gluconate (R01541, EC 2.7.1.45). Catalysed by 2-dehydro-3-deoxygluconokinase: H9Q77_01865, H9Q77_05575, H9Q77_05580, H9Q77_15490.
D-Fructose 6-phosphate <=> D-Fructose 1,6-bisphosphate. Diphosphate + D-Fructose 6-phosphate <=> Orthophosphate + D-Fructose 1,6-bisphosphate (R00764, EC 2.7.1.90). Catalysed by ATP-dependent phosphofructokinase / diphosphate-dependent phosphofructokinase: H9Q77_07065, H9Q77_15000.
D-Fructose 1,6-bisphosphate => D-Fructose 6-phosphate. D-Fructose 1,6-bisphosphate + H2O <=> D-Fructose 6-phosphate + Orthophosphate (R00762, EC 3.1.3.11). Catalysed by fructose-1,6-bisphosphatase III: H9Q77_09205.
alpha-D-Glucose 6-phosphate <=> beta-D-Fructose 6-phosphate (R02740, EC 5.3.1.9). Catalysed by glucose-6-phosphate isomerase: H9Q77_15565.
alpha-D-Ribose 1-phosphate <=> D-Ribose 5-phosphate (R01057, EC 5.4.2.2, 5.4.2.7). Catalysed by phosphoglucomutase: H9Q77_13665; phosphopentomutase: H9Q77_06645.
2-Deoxy-D-ribose 1-phosphate <=> 2-Deoxy-D-ribose 5-phosphate (R02749, EC 5.4.2.7). Catalysed by phosphopentomutase: H9Q77_06645.
2-Deoxy-D-ribose 5-phosphate <=> D-Glyceraldehyde 3-phosphate. 2-Deoxy-D-ribose 5-phosphate <=> D-Glyceraldehyde 3-phosphate + Acetaldehyde (R01066, EC 4.1.2.4). Catalysed by deoxyribose-phosphate aldolase: deoC (H9Q77_07505).

Name of this pathway: Pentose phosphate pathway - Simiaoa sunii
KEGG pathway ssun00030
Class: Metabolism > Carbohydrate metabolism

Modules complete in this genome:
Glucuronate degradation, glucuronate => pyruvate + glyceraldehyde-3P (M00061)
PRPP biosynthesis, ribose-5P => PRPP (M00005)
Pentose phosphate pathway, non-oxidative phase, fructose-6P => ribose-5P (M00007)
Galacturonate degradation, bacteria, galacturonate => pyruvate + glyceraldehyde-3P (M00631)
